A KEGG organism pathway
Organism: Pragia fontium (Prokaryotes > Bacteria > Enterobacteria > Pragia)
Genes are placed on KEGG's reference pathway by orthology. The organism may not use every step.

## Reaction sequence 1
(1) D-Glucuronate <=> D-Fructuronate (R01482, EC 5.3.1.12). Catalysed by glucuronate isomerase: QQ39_02770.
(2) D-Fructuronate <=> D-Mannonate. D-Mannonate + NAD+ <=> D-Fructuronate + NADH + H+ (R02454, EC 1.1.1.57). Catalysed by fructuronate reductase: QQ39_01475, QQ39_02765.
(3) D-Mannonate <=> 2-Dehydro-3-deoxy-D-gluconate. D-Mannonate <=> 2-Dehydro-3-deoxy-D-gluconate + H2O (R05606, EC 4.2.1.8). Catalysed by mannonate dehydratase: QQ39_02750; mannonate dehydratase: QQ39_01490.
(4) 2-Dehydro-3-deoxy-D-gluconate <=> 2-Dehydro-3-deoxy-6-phospho-D-gluconate. ATP + 2-Dehydro-3-deoxy-D-gluconate <=> ADP + 2-Dehydro-3-deoxy-6-phospho-D-gluconate (R01541, EC 2.7.1.45). Catalysed by 2-dehydro-3-deoxygluconokinase: QQ39_00960.
(5) 2-Dehydro-3-deoxy-6-phospho-D-gluconate <=> Pyruvate + D-Glyceraldehyde 3-phosphate. 2-Dehydro-3-deoxy-6-phospho-D-gluconate <=> D-Glyceraldehyde 3-phosphate + Pyruvate (R05605, EC 4.1.2.14). Catalysed by 2-dehydro-3-deoxyphosphogluconate aldolase / (4S)-4-hydroxy-2-oxoglutarate aldolase: QQ39_09950.

## Further reactions
  UDP-glucose <=> UDP-glucuronate. UDP-glucose + H2O + 2 NAD+ <=> UDP-glucuronate + 2 NADH + 2 H+ (R00286, EC 1.1.1.22). Catalysed by UDPglucose 6-dehydrogenase: QQ39_11175, QQ39_16430.
  Xylitol <=> D-Xylulose. Xylitol + NAD+ <=> D-Xylulose + NADH + H+ (R01896, EC 1.1.1.9). Catalysed by D-xylulose reductase: QQ39_16335.
  D-Xylulose <=> D-Xylulose 5-phosphate. ATP + D-Xylulose <=> ADP + D-Xylulose 5-phosphate (R01639, EC 2.7.1.17). Catalysed by xylulokinase: QQ39_16340.
  D-Glucose 1-phosphate => UDP-glucose. UTP + D-Glucose 1-phosphate <=> Diphosphate + UDP-glucose (R00289, EC 2.7.7.9). Catalysed by UTP--glucose-1-phosphate uridylyltransferase: QQ39_11180.
  D-Galacturonate <=> D-Tagaturonate (R01983, EC 5.3.1.12). Catalysed by glucuronate isomerase: QQ39_02770.
  D-Altronate => 2-Dehydro-3-deoxy-D-gluconate. D-Altronate <=> 2-Dehydro-3-deoxy-D-gluconate + H2O (R01540, EC 4.2.1.7). Catalysed by altronate hydrolase: QQ39_00900.
  L-Gulonate <=> D-Fructuronate. L-Gulonate + NAD+ <=> D-Fructuronate + NADH + H+ (R10848, EC 1.1.1.380). Catalysed by L-gulonate 5-dehydrogenase: QQ39_01485.
  2,5-Dioxopentanoate => 2-Oxoglutarate. 2,5-Dioxopentanoate + NADP+ + H2O <=> 2-Oxoglutarate + NADPH + H+ (R00264, EC 1.2.1.26). Catalysed by 2,5-dioxopentanoate dehydrogenase: QQ39_16050.
  D-Xylulose <=> D-Lyxose (R01898, EC 5.3.1.15). Catalysed by D-lyxose ketol-isomerase: QQ39_16330.
  D-Ribulose 5-phosphate <=> D-Xylulose 5-phosphate (R01529, EC 5.1.3.1). Catalysed by ribulose-phosphate 3-epimerase: QQ39_01425.

Name of this pathway: Pentose and glucuronate interconversions - Pragia fontium
KEGG pathway pfq00040
Class: Metabolism > Carbohydrate metabolism

## Modules complete in this genome
  Glucuronate degradation, glucuronate => pyruvate + glyceraldehyde-3P (M00061)
